Organism: Staphylococcus massiliensis S46. Proteins placed by automatic annotation (unreviewed entries).

Sub-pathway: UMP from uracil
Step 1 of 1: uracil phosphoribosyltransferase (EC 2.4.2.9). Genes: upp (C273_08007, K9AIK2)
  UMP + diphosphate = 5-phospho-alpha-D-ribose 1-diphosphate + uracil [RHEA:13017]

Sub-pathway: UMP from uridine
Step 1 of 1: uridine/cytidine kinase (EC 2.7.1.48). Genes: udk (C273_03590, K9AV39)
  cytidine + ATP = CMP + ADP + H(+) [RHEA:24674]
  uridine + ATP = UMP + ADP + H(+) [RHEA:16825]

Pathway: UMP biosynthesis via salvage pathway (pyrimidine metabolism) in Staphylococcus massiliensis S46.
